A KEGG organism pathway
Organism: Mumia sp. ZJ1417 (Prokaryotes > Bacteria > Actinomycetota > Mumia)
Projected from a reference pathway through KEGG orthologs, so not all of it need apply to this organism.

Genes
  H4N58_05910: undecaprenyl/decaprenyl-phosphate alpha-N-acetylglucosaminyl 1-phosphate transferase [K02851; EC 2.7.8.33, 2.7.8.35]

The pathway described above: O-Antigen repeat unit biosynthesis - Mumia sp. ZJ1417
KEGG pathway muz00542
Class: Metabolism > Glycan biosynthesis and metabolism
